CTP biosynthesis via de novo pathway in Haloferax volcanii DS2

Class: Pyrimidine metabolism. Proteins placed by automatic annotation (unreviewed entries).

Sub-pathway: UDP from UMP (UMPK route)
Step 1 of 1: UMP kinase (EC 2.7.4.22). Genes: pyrH (HVO_1866, D4GSW9)
  UMP + ATP = UDP + ADP [RHEA:24400]

Sub-pathway: CTP from UDP
Step 2 of 2: CTP synthase (glutamine hydrolyzing) (EC 6.3.4.2). Genes: pyrG (HVO_2624, D4GUG6)
  UTP + L-glutamine + ATP + H2O = CTP + L-glutamate + ADP + phosphate + 2 H(+) [RHEA:26426]
  UTP + NH4(+) + ATP = CTP + ADP + phosphate + 2 H(+) [RHEA:16597]
  L-glutamine + H2O = L-glutamate + NH4(+) [RHEA:15889]
